Amino acids and related molecules in Vibrio ezurae NBRC 102218
Subsystem of EMBL GEMs Vibrio ezurae NBRC 102218, a genome-scale metabolic model of Vibrio ezurae NBRC 102218. It holds 6 reactions and 1 gene.
The model file names no subsystems; reactions are grouped by the subsystem or pathway that their identifiers have in BiGG, VMH, KEGG or MetaCyc, so a group may be only a fragment of its pathway.

- H2O + 4-Imidazolone-5-propanoate -> N-Formimidoyl-L-glutamate in the cytosol. Imidazolonepropionase (EC 3.5.2, 3.5.2.7), no gene assigned.
- H2O + N-Formimidoyl-L-glutamate -> L-Glutamate + Formamide in the cytosol. Formimidoylglutamase (EC 3.5.3.8), no gene assigned.
- Reduced thioredoxin + L methionine R oxide -> H2O + L-Methionine + Oxidized thioredoxin in the cytosol. L methionine R oxide reductase  trdrd, encoded by WP_021712915.1.
- Hydrogen peroxide + L-Methionine -> H2O + L methionine R oxide in the cytosol. L methionine R oxide  H2O2, encoded by WP_021712915.1.
- Hydrogen peroxide + L-Methionine -> H2O + L Methionine S oxide in the cytosol. L methionine S oxide reductase  H2O2, encoded by WP_021712915.1.
- Reduced thioredoxin + L Methionine S oxide -> H2O + L-Methionine + Oxidized thioredoxin in the cytosol. L methionine S oxide reductase  trdrd (EC 1.8.4.13, 1.8.4.14), encoded by WP_021712915.1.